Tetrahydrofolate interconversion in Haloferax marinum

Class: One-carbon metabolism. Proteins placed by automatic annotation (unreviewed entries).

Member: glycine hydroxymethyltransferase (EC 2.1.2.1). Genes: glyA (GJR99_00080, A0A6A8G330)
  (6R)-5,10-methylene-5,6,7,8-tetrahydrofolate + glycine + H2O = (6S)-5,6,7,8-tetrahydrofolate + L-serine [RHEA:15481]
Member: formate--tetrahydrofolate ligase (EC 6.3.4.3). Genes: fhs (GJR99_14720, A0A6A8G9X4)
  (6S)-5,6,7,8-tetrahydrofolate + formate + ATP = (6R)-10-formyltetrahydrofolate + ADP + phosphate [RHEA:20221]
Member: methenyltetrahydrofolate cyclohydrolase (EC 3.5.4.9); methylenetetrahydrofolate dehydrogenase (NADP(+)) (EC 1.5.1.5). Genes: folD (GJR99_00100, A0A6A8G4B2)
  (6R)-5,10-methenyltetrahydrofolate + H2O = (6R)-10-formyltetrahydrofolate + H(+) [RHEA:23700]
  (6R)-5,10-methylene-5,6,7,8-tetrahydrofolate + NADP(+) = (6R)-5,10-methenyltetrahydrofolate + NADPH [RHEA:22812]
